Organism: Vaccinium macrocarpon
Source: MapMan bin assignment (PLAZA 5.0)

Genes assigned to this bin (2):
- vmacro06107
- vmacro23409

MapMan bin: Vesicle trafficking > post-Golgi trafficking > vesicle tethering > GARP/EARP complexes > component VPS52/POK
Identifier: 22.3.4.8.2
Parent bin: Vesicle trafficking > post-Golgi trafficking > vesicle tethering > GARP/EARP complexes
